Regulon: 27964.t000024 targets
Species: Ricinus communis
Database: PlantRegMap
Method: promoter motif matches that lie in conserved elements or pass the FunTFBS conservation filter

Targets with a functional binding site (FunTFBS) (3):
29983.t000046, 29854.t000034, 29822.t000163

Targets with a motif in a conserved element (41):
27461.t000001, 27637.t000011, 28152.t000037, 28192.t000009, 28966.t000011, 29005.t000016, 29092.t000019, 29625.t000031, 29646.t000018, 29646.t000069, 29646.t000075, 29647.t000108, 29683.t000005, 29732.t000019, 29738.t000030, 29742.t000058, 29751.t000082, 29794.t000056, 29805.t000013, 29836.t000005, 29842.t000185, 29844.t000024, 29844.t000147, 29848.t000132, 29848.t000224,
29889.t000034, 29889.t000116, 29959.t000001, 29983.t000005, 30005.t000062, 30066.t000045, 30068.t000086, 30078.t000141, 30115.t000045, 30146.t000066, 30147.t000232, 30147.t000585, 30147.t000726, 30147.t000806, 30190.t000415, 31177.t000002
